A KEGG organism pathway
Organism: Polynucleobacter asymbioticus (Prokaryotes > Bacteria > Betaproteobacteria > Polynucleobacter)
Genes are placed on KEGG's reference pathway by orthology. The organism may not use every step.

Genes:
  Pnuc_1455: DNA ligase (NAD+) [K01972; EC 6.5.1.2]
  Pnuc_0424: replicative DNA helicase [K02314; EC 5.6.2.3]
  Pnuc_1699: DNA primase [K02316; EC 2.7.7.101]
  Pnuc_1711: DNA polymerase I [K02335; EC 2.7.7.7]
  Pnuc_0606: DNA polymerase III, alpha subunit [K02337; EC 2.7.7.7]
  Pnuc_0002: DNA polymerase III, beta subunit [K02338; EC 2.7.7.7]
  Pnuc_0624: DNA polymerase III chi subunit, HolC [K02339; EC 2.7.7.7]
  Pnuc_0234: DNA polymerase III, delta subunit [K02340; EC 2.7.7.7]
  Pnuc_0965: DNA polymerase III, delta prime subunit [K02341; EC 2.7.7.7]
  Pnuc_0536: Exonuclease, RNase T and DNA polymerase III [K02342; EC 2.7.7.7]
  Pnuc_1027: DNA polymerase III, epsilon subunit [K02342; EC 2.7.7.7]
  Pnuc_1647: DNA polymerase III, epsilon subunit [K02342; EC 2.7.7.7]
  Pnuc_0700: DNA polymerase III, subunits gamma and tau [K02343; EC 2.7.7.7]
  Pnuc_1903: single-strand DNA-binding protein [K03111]
  Pnuc_1024: ribonuclease HI [K03469; EC 3.1.26.4]
  Pnuc_1437: ribonuclease HII [K03470; EC 3.1.26.4]

The pathway described above: DNA replication - Polynucleobacter asymbioticus
KEGG pathway pnu03030
Class: Genetic Information Processing > Replication and repair

A complex network of interacting proteins and enzymes is required for DNA replication. Generally, DNA replication follows a multistep enzymatic pathway. At the DNA replication fork, a DNA helicase (DnaB or MCM complex) precedes the DNA synthetic machinery and unwinds the duplex parental DNA in cooperation with the SSB or RPA. On the leading strand, replication occurs continuously in a 5 to 3 direction, whereas on the lagging strand, DNA replication occurs discontinuously by synthesis and joining of short Okazaki fragments. In prokaryotes, the leading strand replication apparatus consists of a DNA polymerase (pol III core), a sliding clamp (beta), and a clamp loader (gamma delta complex). The DNA primase (DnaG) is needed to form RNA primers. Normally, during replication of the lagging-strand DNA template, an RNA primer is removed either by an RNase H or by the 5 to 3 exonuclease activity of DNA pol I, and the DNA ligase joins the Okazaki fragments. In eukaryotes, three DNA polymerases (alpha, delta, and epsilon) have been identified. DNA primase forms a permanent complex with DNA polymerase alpha. PCNA and RFC function as a clamp and a clamp loader. FEN 1 and RNase H1 remove the RNA from the Okazaki fragments and DNA ligase I joins the DNA.
